A KEGG organism pathway
Organism: Grimontia hollisae (Prokaryotes > Bacteria > other Gammaproteobacteria > Grimontia)
Derived from the reference map by orthology, which does not show that the pathway is active here.

Genes:
AL542_14340: endonuclease III [K10773; EC 3.2.2.-, 4.2.99.18]
AL542_12345: uracil-DNA glycosylase [K03648; EC 3.2.2.27]
AL542_07110: adenine DNA glycosylase [K03575; EC 3.2.2.31]
AL542_08725: bifunctional DNA-formamidopyrimidine glycosylase/DNA-(apurinic or apyrimidinic site) lyase [K10563; EC 3.2.2.23, 4.2.99.18]
AL542_03680: DNA-3-methyladenine glycosylase I [K01246; EC 3.2.2.20]
AL542_13810: exodeoxyribonuclease III [K01142; EC 3.1.11.2]
AL542_12340: deoxyribonuclease IV [K01151; EC 3.1.21.2]
AL542_10190: DNA polymerase I [K02335; EC 2.7.7.7]
AL542_12405: single-stranded-DNA-specific exonuclease RecJ [K07462; EC 3.1.-.-]
ligA (AL542_05610): NAD-dependent DNA ligase LigA [K01972; EC 6.5.1.2]

This pathway is Base excision repair - Grimontia hollisae.
KEGG pathway gho03410
Class: Genetic Information Processing > Replication and repair
